One subsystem of Gut microbiome atlas model msp_0382, a genome-scale metabolic model of unclassified Lachnospiraceae (metagenomic species pangenome msp_0382): 10 reactions.
The model file names no subsystems; reactions are grouped by the subsystem or pathway that their identifiers have in BiGG, VMH, KEGG or MetaCyc, so a group may be only a fragment of its pathway.

1. butyraldehyde:NAD+ oxidoreductase (CoA-acetylating), EC 1.2.1.10, 1.2.1.57
   NAD + CoA + Butanal → NADH + H+ + Butyryl-CoA  (cytosol)

2. Butanoyl-CoA:orthophosphate butanoyltransferase, EC 2.3.1.19
   Phosphate + H+ + Butyryl-CoA ⇌ CoA + Butanoylphosphate  (cytosol)

3. ATP:butyrate 1-phosphotransferase, EC 2.7.2.7
   ADP + Butanoylphosphate → ATP + H+ + Butyrate  (cytosol)

4. 4-Hydroxybutanoate:NAD+ oxidoreductase, EC 1.1.1.61
   NADH + H+ + 4-Oxobutanoate → NAD + 4-Hydroxybutanoate  (cytosol)

5. acetyl-CoA: 4-hydroxybutanoate CoA transferase, EC 2.8.3.-
   Acetyl-CoA + 4-Hydroxybutanoate ⇌ Acetate + 4-Hydroxybutyryl-CoA  (cytosol)

6. 4-hydroxybutyryl-CoA dehydratase, EC 4.2.1.120
   4-Hydroxybutyryl-CoA ⇌ H2O + 3-Butenoyl-CoA  (cytosol)

7. Vinylacetyl-CoA delta3-delta2-isomerase, EC 5.3.3.3
   3-Butenoyl-CoA ⇌ Crotonyl-CoA  (cytosol)

8. Acetoin:NAD+ oxidoreductase, EC 1.1.1.5, 1.1.1.4
   NADH + H+ + DTYL → NAD + ACTN  (cytosol)

9. (S,S)-Butane-2,3-diol:NAD+ oxidoreductase, EC 1.1.1.76
   NADH + H+ + ACTN → NAD + (S,S)-2,3-Butanediol  (cytosol)

10. 3-Butyn-1-al:NAD+ oxidoreductase, EC 1.2.1.3
   H2O + NAD + 3-Butyn-1-al → NADH + 2 H+ + 3-Butynoate  (cytosol)

Subsystem: Butanoate metabolism